Molybdopterin biosynthesis in Thermocrinis albus DSM 14484

Genome GCF_000025605.1 (Aquificota); 11 of 12 orthologous groups present.

- ModA, ABC-type molybdate transport system, periplasmic component (COG0725): THAL_RS00090 (WP_012991064.1, 247 aa)
- ModB, ABC-type molybdate transport system, permease component (COG4149): THAL_RS00095 (WP_012991065.1, 225 aa)
- MoaA, GTP 3',8-cyclase MoaA (COG2896; EC 4.1.99.22): THAL_RS02020 (WP_012991449.1, 332 aa)
- MoaC, Molybdenum cofactor biosynthesis enzyme MoaC (COG0315; EC 4.6.1.17): THAL_RS00325 (WP_012991111.1, 254 aa)
- MoaE, Molybdopterin synthase catalytic subunit MoaE (COG0314; EC 2.8.1.12): THAL_RS02015 (WP_012991448.1, 140 aa)
- MoaD, Molybdopterin synthase sulfur carrier subunit MoaD (COG1977; EC 2.8.1.12): THAL_RS05650 (WP_012992149.1, 884 aa), THAL_RS06415 (WP_012992298.1, 77 aa), THAL_RS07005 (WP_012992416.1, 96 aa)
- MobA, Molybdopterin-guanine dinucleotide biosynthesis protein A (COG0746; EC 2.7.7.77): THAL_RS01860 (WP_012991416.1, 198 aa)
- MobB, Molybdopterin-guanine dinucleotide biosynthesis adapter protein (COG1763): THAL_RS04930 (WP_012992006.1, 135 aa)
- ThiF, Molybdopterin biosynthesis adenylyltransferase (COG0476; EC 2.7.7.80): THAL_RS05675 (WP_012992154.1, 271 aa)
- MoeA, Molybdopterin Mo-transferase (COG0303; EC 2.10.1.1): THAL_RS04265 (WP_012991881.1, 402 aa)
- MoaB, Molybdopterin adenylyltransferase MoaB/MogA (COG0521; EC 2.7.7.75): THAL_RS01705 (WP_012991386.1, 176 aa)
Not found in this genome: ModC (COG4148)
